# Photosynthesis > photophosphorylation > photosystem II > assembly > regulatory protein (Psb28)

Organism: Solanum lycopersicum
Source: MapMan bin assignment (MapMan store resource 539)

Genes assigned to this bin (1):
- LOC101245880 (photosystem II reaction center Psb28 protein)

Identifier: 1.1.1.3.9
Parent bin: Photosynthesis > photophosphorylation > photosystem II > assembly
